# Vesicle trafficking > endocytic trafficking > ESCRT-mediated sorting > VPS4-VTA1 ESCRT-disassembly complex > ATPase component VPS4/SKD1

Organism: Schrenkiella parvula
Source: MapMan bin assignment (PLAZA 5.0)

Genes assigned to this bin (2):
- Sp1g06900
- Sp4g10420

Identifier: 22.4.1.4.1
Parent bin: Vesicle trafficking > endocytic trafficking > ESCRT-mediated sorting > VPS4-VTA1 ESCRT-disassembly complex
